Pathway: Amino sugar and nucleotide sugar metabolism - Pantoea anthophila
KEGG pathway pano00520
Organism: Pantoea anthophila (Prokaryotes > Bacteria > Enterobacteria > Pantoea)
Projected from a reference pathway through KEGG orthologs, so not all of it need apply to this organism.
Only part of this genome's gene assignments is listed here.
Class: Metabolism > Glycan biosynthesis and metabolism

[UDP-MurNAc biosynthesis, Fru-6P => UDP-MurNAc (module M00995, complete in this genome)]
1. D-Fructose 6-phosphate => D-Glucosamine 6-phosphate. L-Glutamine + D-Fructose 6-phosphate <=> L-Glutamate + D-Glucosamine 6-phosphate (R00768, EC 2.6.1.16). Catalysed by glutamine---fructose-6-phosphate transaminase (isomerizing): glmS (OJ965_02765).
2. D-Glucosamine 6-phosphate <=> alpha-D-Glucosamine 1-phosphate. alpha-D-Glucosamine 1-phosphate <=> D-Glucosamine 6-phosphate (R02060, EC 5.4.2.10). Catalysed by phosphoglucosamine mutase: glmM (OJ965_18775).
3. alpha-D-Glucosamine 1-phosphate => N-Acetyl-alpha-D-glucosamine 1-phosphate. Acetyl-CoA + alpha-D-Glucosamine 1-phosphate <=> CoA + N-Acetyl-alpha-D-glucosamine 1-phosphate (R05332, EC 2.3.1.157). Catalysed by bifunctional UDP-N-acetylglucosamine pyrophosphorylase / glucosamine-1-phosphate N-acetyltransferase: glmU (OJ965_02770).
4. N-Acetyl-alpha-D-glucosamine 1-phosphate => UDP-N-acetyl-alpha-D-glucosamine. UTP + N-Acetyl-alpha-D-glucosamine 1-phosphate <=> Diphosphate + UDP-N-acetyl-alpha-D-glucosamine (R00416, EC 2.7.7.23). Catalysed by bifunctional UDP-N-acetylglucosamine pyrophosphorylase / glucosamine-1-phosphate N-acetyltransferase: glmU.
5. UDP-N-acetyl-alpha-D-glucosamine => UDP-N-acetyl-3-(1-carboxyvinyl)-D-glucosamine. Phosphoenolpyruvate + UDP-N-acetyl-alpha-D-glucosamine <=> UDP-N-acetyl-3-(1-carboxyvinyl)-D-glucosamine + Orthophosphate (R00660, EC 2.5.1.7). Catalysed by UDP-N-acetylglucosamine 1-carboxyvinyltransferase: murA (OJ965_18900).
6. UDP-N-acetyl-3-(1-carboxyvinyl)-D-glucosamine => UDP-N-acetylmuramate. UDP-N-acetylmuramate + NAD+ <=> UDP-N-acetyl-3-(1-carboxyvinyl)-D-glucosamine + NADH + H+ (R03191, EC 1.3.1.98). Catalysed by UDP-N-acetylmuramate dehydrogenase: murB (OJ965_19855). Alternatively: UDP-N-acetylmuramate + NADP+ <=> UDP-N-acetyl-3-(1-carboxyvinyl)-D-glucosamine + NADPH + H+ (R03192, EC 1.3.1.98). Catalysed by UDP-N-acetylmuramate dehydrogenase: murB.

[UDP-Glc biosynthesis, Glc => UDP-Glc (module M00549, complete in this genome)]
1. alpha-D-Glucose => alpha-D-Glucose 6-phosphate. ATP + alpha-D-Glucose <=> ADP + alpha-D-Glucose 6-phosphate (R01786, EC 2.7.1.2). Catalysed by glucokinase: glk (OJ965_07860).
2. alpha-D-Glucose 6-phosphate <=> D-Glucose 1-phosphate. D-Glucose 1-phosphate <=> alpha-D-Glucose 6-phosphate (R00959, EC 5.4.2.2). Catalysed by phosphoglucomutase: pgm (OJ965_15700).
3. D-Glucose 1-phosphate <=> UDP-glucose. UTP + D-Glucose 1-phosphate <=> Diphosphate + UDP-glucose (R00289, EC 2.7.7.9). Catalysed by UTP--glucose-1-phosphate uridylyltransferase: galF (OJ965_09080), galU (OJ965_10905).

[UDP-Gal biosynthesis, Gal => UDP-Gal (module M00554, complete in this genome)]
1. alpha-D-Galactose => alpha-D-Galactose 1-phosphate. ATP + alpha-D-Galactose <=> ADP + alpha-D-Galactose 1-phosphate (R01092, EC 2.7.1.6). Catalysed by galactokinase: galK (OJ965_15465).
2. alpha-D-Galactose 1-phosphate <=> UDP-alpha-D-galactose. UDP-glucose + alpha-D-Galactose 1-phosphate <=> D-Glucose 1-phosphate + UDP-alpha-D-galactose (R00955, EC 2.7.7.12). Catalysed by UDPglucose--hexose-1-phosphate uridylyltransferase: galT (OJ965_15460).

[UDP-GlcA/GalA biosynthesis, UDP-Glc => UDP-GlcA => UDP-GalA (module M00999, complete in this genome)]
1. UDP-glucose => UDP-glucuronate. UDP-glucose + H2O + 2 NAD+ <=> UDP-glucuronate + 2 NADH + 2 H+ (R00286, EC 1.1.1.22). Catalysed by UDPglucose 6-dehydrogenase: OJ965_10910.
2. UDP-glucuronate <=> UDP-D-galacturonate (R01385, EC 5.1.3.6). Catalysed by UDP-glucuronate 4-epimerase: OJ965_10915.

[UDP-Galf biosynthesis, UDP-Glc => UDP-Galf (module M01004, complete in this genome)]
1. UDP-glucose <=> UDP-alpha-D-galactose (R00291, EC 5.1.3.2). Catalysed by UDP-glucose 4-epimerase: galE (OJ965_09085).
2. UDP-alpha-D-galactose <=> UDP-alpha-D-galactofuranose (R00505, EC 5.4.99.9). Catalysed by UDP-galactopyranose mutase: OJ965_16005.

[Further reactions]
1,6-Anhydro-N-acetyl-beta-muramate => N-Acetylmuramic acid 6-phosphate. ATP + 1,6-Anhydro-N-acetyl-beta-muramate + H2O <=> ADP + N-Acetylmuramic acid 6-phosphate (R12755, EC 2.7.1.170). Catalysed by anhydro-N-acetylmuramic acid kinase: anmK (OJ965_12520).
D-Fructose 6-phosphate <=> D-Mannose 6-phosphate. D-Mannose 6-phosphate <=> D-Fructose 6-phosphate (R00772, EC 5.3.1.8). Catalysed by mannose-6-phosphate isomerase: manA (OJ965_12200).
D-Glucosamine 6-phosphate => D-Fructose 6-phosphate. D-Glucosamine 6-phosphate + H2O <=> D-Fructose 6-phosphate + Ammonia (R00765, EC 3.5.99.6). Catalysed by glucosamine-6-phosphate deaminase: nagB (OJ965_15745).
UDP-N-acetyl-alpha-D-glucosamine <=> UDP-N-acetyl-D-mannosamine (R00420, EC 5.1.3.14). Catalysed by UDP-N-acetylglucosamine 2-epimerase (non-hydrolysing): wecB (OJ965_20195).
N-Acetyl-D-glucosamine 6-phosphate => D-Glucosamine 6-phosphate. N-Acetyl-D-glucosamine 6-phosphate + H2O <=> D-Glucosamine 6-phosphate + Acetate (R02059, EC 3.5.1.25). Catalysed by N-acetylglucosamine-6-phosphate deacetylase: nagA (OJ965_15750).
N-Acetyl-D-glucosamine => N-Acetyl-D-glucosamine 6-phosphate. Protein N(pi)-phospho-L-histidine + N-Acetyl-D-glucosamine <=> Protein histidine + N-Acetyl-D-glucosamine 6-phosphate (R05199, EC 2.7.1.193). Catalysed by sugar PTS system EIIA component: crr (OJ965_07730); N-acetylglucosamine PTS system EIICBA or EIICB component: nagE (OJ965_15740).
D-Glucosamine => D-Glucosamine 6-phosphate. ATP + D-Glucosamine <=> ADP + D-Glucosamine 6-phosphate (R01961, EC 2.7.1.8). Catalysed by glucosamine kinase: OJ965_19235.
Chitobiose => N-Acetyl-D-glucosamine. Chitobiose + H2O <=> 2 N-Acetyl-D-glucosamine (R00022, EC 3.2.1.52). Catalysed by beta-N-acetylhexosaminidase: nagZ (OJ965_13820).
N-Acetylmuramic acid 6-phosphate <=> N-Acetyl-D-glucosamine 6-phosphate. (R)-Lactate + N-Acetyl-D-glucosamine 6-phosphate <=> N-Acetylmuramic acid 6-phosphate + H2O (R08555, EC 4.2.1.126). Catalysed by N-acetylmuramic acid 6-phosphate etherase: murQ (OJ965_19380).
N-Acetylmuramate => N-Acetylmuramic acid 6-phosphate. N-Acetylmuramate + Protein N(pi)-phospho-L-histidine <=> N-Acetylmuramic acid 6-phosphate + Protein histidine (R08559, EC 2.7.1.192). Catalysed by sugar PTS system EIIA component: crr; N-acetylmuramic acid PTS system EIICB component: murP (OJ965_19375).
alpha-D-Glucose 6-phosphate <=> beta-D-Fructose 6-phosphate (R02740, EC 5.3.1.9). Catalysed by glucose-6-phosphate isomerase: pgi (OJ965_19640).
alpha-D-Glucose 6-phosphate <=> D-Fructose 6-phosphate (R13199, EC 5.3.1.9). Catalysed by glucose-6-phosphate isomerase: pgi.
D-Glucose 1-phosphate <=> ADP-glucose. ATP + D-Glucose 1-phosphate <=> Diphosphate + ADP-glucose (R00948, EC 2.7.7.27). Catalysed by glucose-1-phosphate adenylyltransferase: glgC (OJ965_04205).
D-Glucose 1-phosphate => dTDP-glucose. dTTP + D-Glucose 1-phosphate <=> Diphosphate + dTDP-glucose (R02328, EC 2.7.7.24). Catalysed by glucose-1-phosphate thymidylyltransferase: rfbA (OJ965_20180).
UDP-L-arabinose <=> UDP-L-arabinofuranose (R09009, EC 5.4.99.9). Catalysed by UDP-galactopyranose mutase: OJ965_16005.
D-Mannose => D-Mannose 6-phosphate. Protein N(pi)-phospho-L-histidine + D-Mannose <=> Protein histidine + D-Mannose 6-phosphate (R02630, EC 2.7.1.191). Catalysed by mannose PTS system EIIAB component: manX (OJ965_10645).
D-Fructose => D-Fructose 6-phosphate. ATP + D-Fructose <=> ADP + D-Fructose 6-phosphate (R00760, EC 2.7.1.4). Catalysed by fructokinase: mak (OJ965_16680), OJ965_21100.
D-Glucose => alpha-D-Glucose 6-phosphate. Protein N(pi)-phospho-L-histidine + D-Glucose <=> Protein histidine + alpha-D-Glucose 6-phosphate (R02738, EC 2.7.1.199). Catalysed by sugar PTS system EIIA component: crr; glucose PTS system EIICB or EIICBA component: ptsG (OJ965_13855); maltose/glucose PTS system EIICB component: OJ965_11195.

[Modules complete in this genome]
UDP-Glc biosynthesis, Glc => UDP-Glc (M00549)
UDP-Gal biosynthesis, Gal => UDP-Gal (M00554)
UDP-GlcNAc biosynthesis, prokaryotes, Fru-6P => UDP-GlcNAc (M00909)
UDP-MurNAc biosynthesis, Fru-6P => UDP-MurNAc (M00995)
UDP-GlcA/GalA biosynthesis, UDP-Glc => UDP-GlcA => UDP-GalA (M00999)
UDP-Galf biosynthesis, UDP-Glc => UDP-Galf (M01004)
